Selenocysteinyl-tRNA(Sec) biosynthesis in Dissulfurirhabdus thermomarina

Class: Aminoacyl-tRNA biosynthesis. Proteins placed by automatic annotation (unreviewed entries).

Sub-pathway: L-seryl-tRNA(Sec) from L-serine and tRNA(Sec)
Step 1 of 1: serine--tRNA ligase (EC 6.1.1.11). Genes: serS (G3N55_04765, A0A6N9TRT0)
  tRNA(Sec) + L-serine + ATP = L-seryl-tRNA(Sec) + AMP + diphosphate + H(+) [RHEA:42580]
  tRNA(Ser) + L-serine + ATP = L-seryl-tRNA(Ser) + AMP + diphosphate + H(+) [RHEA:12292]

Sub-pathway: selenocysteinyl-tRNA(Sec) from L-seryl-tRNA(Sec) (bacterial route)
Step 1 of 1: L-seryl-tRNA(Sec) selenium transferase (EC 2.9.1.1). Genes: selA (G3N55_04455, A0A6N9TLV0)
  L-seryl-tRNA(Sec) + selenophosphate + H(+) = L-selenocysteinyl-tRNA(Sec) + phosphate [RHEA:22728]
